Lipoprotein biosynthesis (diacylglyceryl transfer) in Faecalibacter macacae

Class: Protein modification. Proteins placed by automatic annotation (unreviewed entries).

Member: phosphatidylglycerol--prolipoprotein diacylglyceryl transferase (EC 2.5.1.145). Genes: lgt (EAH69_03120, A0A3L9MG99)
  L-cysteinyl-[prolipoprotein] + a 1,2-diacyl-sn-glycero-3-phospho-(1'-sn-glycerol) = an S-1,2-diacyl-sn-glyceryl-L-cysteinyl-[prolipoprotein] + sn-glycerol 1-phosphate + H(+) [RHEA:56712]
